MapMan bin: RNA processing > RNA homeostasis > NMD Nonsense-Mediated Decay
Species: Cucumis sativus
Database: MapMan bin assignment (MapMan store resource 536)
Identifier: 16.4.6
Parent bin: RNA processing > RNA homeostasis
Child terms with annotated genes: RNA processing > RNA homeostasis > NMD Nonsense-Mediated Decay > eRF1-eRF3 aberrant mRNA detection complex (3); RNA processing > RNA homeostasis > NMD Nonsense-Mediated Decay > SMG1C protein kinase complex (3); RNA processing > RNA homeostasis > NMD Nonsense-Mediated Decay > effector protein (UPF1) (1); RNA processing > RNA homeostasis > NMD Nonsense-Mediated Decay > co-effector protein (UPF2) (1); RNA processing > RNA homeostasis > NMD Nonsense-Mediated Decay > co-effector protein (UPF3) (1); RNA processing > RNA homeostasis > NMD Nonsense-Mediated Decay > effector protein (SMG7) (1)

RNA processing > RNA homeostasis > NMD Nonsense-Mediated Decay > eRF1-eRF3 aberrant mRNA detection complex (3):
csav3_1g007000, csav3_4g024700, csav3_6g007620

RNA processing > RNA homeostasis > NMD Nonsense-Mediated Decay > SMG1C protein kinase complex (3):
csav3_2g014290, csav3_3g015700, csav3_6g014380

RNA processing > RNA homeostasis > NMD Nonsense-Mediated Decay > effector protein (UPF1) (1):
- csav3_3g002080

RNA processing > RNA homeostasis > NMD Nonsense-Mediated Decay > co-effector protein (UPF2) (1):
- csav3_5g026020

RNA processing > RNA homeostasis > NMD Nonsense-Mediated Decay > co-effector protein (UPF3) (1):
csav3_5g040380

RNA processing > RNA homeostasis > NMD Nonsense-Mediated Decay > effector protein (SMG7) (1):
- csav3_1g043450
